L-tryptophan degradation VI (via tryptamine)

Organism: Saccharum spontaneum
Source: WildsugarcaneCyc enzyme list, placed on PMN pathways by enzyme name (computationally predicted pathway/genome database)

Identifier: PWY-3181
Pathway class: Alkaloid Biosynthesis; Nitrogen-Containing Secondary Compound Biosynthesis; L-tryptophan Degradation
Linked pathways: tryptamine -> tryptamine + secologanin <=> 3-α(S)-strictosidine + H2O
Evidence in the reference record: experimental
References: PMID 4036551

Summary (from the reference record of this pathway):
Tryptamine is an important molecule in eukaryotes. In mammals, tryptamine is an endogenous neuroactive metabolite of tryptophan, with behavioral, physiological and pharmacological effects [PMID 8098507]. In plants, tryptamine is a merging point of primary and secondary metabolism. Tryptamine, which is derived from tryptophan by the action of tryptophan decarboxylase, provides the indole unit of monoterpenoid-indole and derived alkaloids, many of which are psychoactive [PMID 8868227, 9490777]. Tryptophan decarboxylase has been cloned from Catharanthus roseus, and overexpressed in Nicotiana tabacum; it resulted in high tryptamine levels, and resistance to whitefly [PMID 12228625]. The pathway is widely spread in plants and fungi [PMID 8868227], but little information is available about tryptamine in bacterial metabolism. Mitoma and Udenfriend [PMID 14423022] have demonstrated that strains of Streptococcus faecalis possess tryptophan decarboxylase activity, transforming tryptophan to tryptamine. However, since their enzyme preparation also had tyrosine and phenylalanine decarboxylase activity, and taking into account the very high Km that enzyme had for tryptophan (13 mM), they were not sure whether tryptophan decarboxylation in that organism was a result of a distinct enzyme or an activity of aromatic L-amino acid decarboxylase (EC 4.1.1.28). Perley and Stowe [PMID 4960870] demonstrated production of tryptamine from tryptophan by Bacillus cereus strain KVT. The enzyme required pyridoxal phosphate as a cofactor, and had an optimum pH of 8.0. Buki et al [PMID 4036551] isolated and partially purified a tryptophan decarboxylase from another Bacillus strain. Nakazawa et al detected an aromatic L-amino acid decarboxylase in several bacterial species, which was highly active against tryptophan, forming tryptamine [PMID 4441405]. The highest activity was detected in several Micrococcus species. The carboxylase was produced constitutively, but was repressed by high concentrations of tryptamine. It has been suggested that the soil bacterium Azospirillum brasilense, which lives in association with the roots of grasses and cereals, possesses a pathway for the production of IAA from tryptophan via tryptamine [PMID 11129057]. The organism was able to convert tryptamine, which was added to the growth medium, to IAA, but no enzyme has been identified.

Reaction steps:
1. L-tryptophan + H+ => tryptamine + CO2 (EC 4.1.1.28, 4.1.1.105; AROMATIC-L-AMINO-ACID-DECARBOXYLASE-RXN)
   enzyme: L-tryptophan decarboxylase, encoded by SSPON.06G0034490-1D, SSPON.06G0034530-1D, SSPON.06G0011670-1A, SSPON.06G0011670-2B, SSPON.06G0011670-1P, SSPON.06G0011670-2P
2. tryptamine + H2O + dioxygen => ammonium + (indol-3-yl)acetaldehyde + hydrogen peroxide (EC 1.4.3.4; RXN-1401)
   no enzyme is linked to this step in the database
3. (indol-3-yl)acetaldehyde + dioxygen + H2O => H+ + (indol-3-yl)acetate + hydrogen peroxide (EC 1.2.3.7; INDOLE-3-ACETALDEHYDE-OXIDASE-RXN)
   enzyme: (indol-3-yl)acetaldehyde:oxygen oxidoreductase, encoded by SSPON.01G0029940-1A, SSPON.01G0029940-1P, SSPON.01G0029940-2P, SSPON.01G0029950-1A, SSPON.01G0029960-1A, SSPON.01G0029970-1A, SSPON.01G0030000-1A, SSPON.01G0030020-1A, SSPON.01G0030020-1P, SSPON.01G0030030-1A, SSPON.02G0020750-1A, SSPON.02G0020760-1A, SSPON.02G0026660-1A, SSPON.02G0020750-2B, SSPON.02G0040260-1B, SSPON.02G0026660-2B, SSPON.02G0020760-2B, SSPON.06G0025960-1B, SSPON.02G0026660-3C, SSPON.02G0020750-3D, SSPON.02G0026660-4D

Genes (27): SSPON.06G0034490-1D, SSPON.06G0034530-1D, SSPON.06G0011670-1A, SSPON.06G0011670-2B, SSPON.06G0011670-1P, SSPON.06G0011670-2P, SSPON.01G0029940-1A, SSPON.01G0029940-1P, SSPON.01G0029940-2P, SSPON.01G0029950-1A, SSPON.01G0029960-1A, SSPON.01G0029970-1A, SSPON.01G0030000-1A, SSPON.01G0030020-1A, SSPON.01G0030020-1P, SSPON.01G0030030-1A, SSPON.02G0020750-1A, SSPON.02G0020760-1A, SSPON.02G0026660-1A, SSPON.02G0020750-2B, SSPON.02G0040260-1B, SSPON.02G0026660-2B, SSPON.02G0020760-2B, SSPON.06G0025960-1B, SSPON.02G0026660-3C, SSPON.02G0020750-3D, SSPON.02G0026660-4D
